A KEGG organism pathway
Organism: Nocardioides aquaticus (Prokaryotes > Bacteria > Actinomycetota > Nocardioides)
Projected from a reference pathway through KEGG orthologs, so not all of it need apply to this organism.

[Reaction sequence 1]
1. Phosphoenolpyruvate + CO2 => Oxaloacetate. Orthophosphate + Oxaloacetate <=> H2O + Phosphoenolpyruvate + CO2 (R00345, EC 4.1.1.31). Catalysed by phosphoenolpyruvate carboxylase: ppc (ENKNEFLB_04037).
2. Oxaloacetate => (S)-Malate. (S)-Malate + NAD+ <=> Oxaloacetate + NADH + H+ (R00342, EC 1.1.1.37). Catalysed by malate dehydrogenase: mdh_1 (ENKNEFLB_01183).

[Reaction sequence 2 (genes listed for only part of it)]
1. CO2 + D-Ribulose 1,5-bisphosphate => 3-Phospho-D-glycerate. Reaction R00024. No gene is listed for this step.
2. 3-Phospho-D-glycerate => 3-Phospho-D-glyceroyl phosphate. ATP + 3-Phospho-D-glycerate <=> ADP + 3-Phospho-D-glyceroyl phosphate (R01512, EC 2.7.2.3). Catalysed by phosphoglycerate kinase: pgk (ENKNEFLB_02506).
3. 3-Phospho-D-glyceroyl phosphate => D-Glyceraldehyde 3-phosphate. D-Glyceraldehyde 3-phosphate + Orthophosphate + NAD+ <=> 3-Phospho-D-glyceroyl phosphate + NADH + H+ (R01061, EC 1.2.1.12). Catalysed by glyceraldehyde 3-phosphate dehydrogenase (phosphorylating): gapA (ENKNEFLB_02507).
4. D-Glyceraldehyde 3-phosphate <=> Glycerone phosphate (R01015, EC 5.3.1.1). Catalysed by triosephosphate isomerase (TIM): tpiA (ENKNEFLB_02505).
5. D-Glyceraldehyde 3-phosphate + Glycerone phosphate => D-Fructose 1,6-bisphosphate. D-Fructose 1,6-bisphosphate <=> Glycerone phosphate + D-Glyceraldehyde 3-phosphate (R01068, EC 4.1.2.13). Catalysed by fructose-bisphosphate aldolase, class II: fba (ENKNEFLB_00610).
6. D-Fructose 1,6-bisphosphate => D-Fructose 6-phosphate. D-Fructose 1,6-bisphosphate + H2O <=> D-Fructose 6-phosphate + Orthophosphate (R00762, EC 3.1.3.11). Catalysed by fructose-1,6-bisphosphatase II: glpX (ENKNEFLB_03713).
7. D-Fructose 6-phosphate + D-Glyceraldehyde 3-phosphate <=> D-Erythrose 4-phosphate + D-Xylulose 5-phosphate (R01067, EC 2.2.1.1). Catalysed by transketolase: tkt (ENKNEFLB_02499).
8. D-Erythrose 4-phosphate + Glycerone phosphate => Sedoheptulose 1,7-bisphosphate. Sedoheptulose 1,7-bisphosphate <=> Glycerone phosphate + D-Erythrose 4-phosphate (R01829, EC 4.1.2.13). Catalysed by fructose-bisphosphate aldolase, class II: fba.
9. From the product of step 7: D-Erythrose 4-phosphate + D-Fructose 6-phosphate => Sedoheptulose 7-phosphate + D-Glyceraldehyde 3-phosphate. Sedoheptulose 7-phosphate + D-Glyceraldehyde 3-phosphate <=> D-Erythrose 4-phosphate + D-Fructose 6-phosphate (R08575, EC 2.2.1.2). Catalysed by transaldolase: tal (ENKNEFLB_02500).
10. From the product of step 8: Sedoheptulose 1,7-bisphosphate => Sedoheptulose 7-phosphate. Reaction R01845. No gene is listed for this step.
11. Sedoheptulose 7-phosphate + D-Glyceraldehyde 3-phosphate <=> D-Ribose 5-phosphate + D-Xylulose 5-phosphate (R01641, EC 2.2.1.1). Catalysed by transketolase: tkt.
12. D-Ribose 5-phosphate <=> D-Ribulose 5-phosphate (R01056, EC 5.3.1.6). Catalysed by ribose 5-phosphate isomerase B: rpiB (ENKNEFLB_03386).
13. From the product of step 11: D-Xylulose 5-phosphate => D-Ribulose 5-phosphate. D-Ribulose 5-phosphate <=> D-Xylulose 5-phosphate (R01529, EC 5.1.3.1). Catalysed by ribulose-phosphate 3-epimerase: rpe (ENKNEFLB_02728).
14. D-Ribulose 5-phosphate => D-Ribulose 1,5-bisphosphate. Reaction R01523. No gene is listed for this step.

Name of this pathway: Carbon fixation in photosynthetic organisms - Nocardioides aquaticus
KEGG pathway naqu00710
Class: Metabolism > Energy metabolism

[Modules complete in this genome]
  CAM (Crassulacean acid metabolism), dark (M00168)
